Erythritol degradation in Acetobacter vaccinii

Class: Carbohydrate metabolism. Proteins placed by automatic annotation (unreviewed entries).

Member: L-erythrulose-1-phosphate isomerase (EC 5.3.1.33). Genes: tpiA (FLP30_11745, A0A5C1YQK7)
  L-erythrulose 1-phosphate = D-erythrulose 4-phosphate [RHEA:49588]
